A KEGG organism pathway
Organism: Pseudoalteromonas sp. MT33b (Prokaryotes > Bacteria > other Gammaproteobacteria > Pseudoalteromonas)
Derived from the reference map by orthology, which does not show that the pathway is active here.

Reaction sequence 1:
(1) UMP <=> UDP. ATP + UMP <=> ADP + UDP (R00158, EC 2.7.4.22). Catalysed by uridylate kinase: pyrH (H3302_05270).
(2) UDP <=> UTP. ATP + UDP <=> ADP + UTP (R00156, EC 2.7.4.6). Catalysed by nucleoside-diphosphate kinase: ndk (H3302_17660).
(3) UTP => CTP. ATP + UTP + Ammonia <=> ADP + Orthophosphate + CTP (R00571, EC 6.3.4.2). Catalysed by CTP synthase: H3302_11510. Alternatively: ATP + UTP + L-Glutamine + H2O <=> ADP + Orthophosphate + CTP + L-Glutamate (R00573, EC 6.3.4.2). Catalysed by CTP synthase: H3302_11510.
(4) CTP <=> CDP. ATP + CDP <=> ADP + CTP (R00570, EC 2.7.4.6). Catalysed by nucleoside-diphosphate kinase: ndk.

Reaction sequence 2:
(1) ADP => dADP. dADP + Thioredoxin disulfide + H2O <=> Thioredoxin + ADP (R02017, EC 1.17.4.1). Catalysed by ribonucleoside-diphosphate reductase alpha chain: nrdA (H3302_07390); ribonucleoside-diphosphate reductase beta chain: nrdB (H3302_07385).
(2) dADP => dATP. ATP + dADP <=> ADP + dATP (R01137, EC 2.7.4.6). Catalysed by nucleoside-diphosphate kinase: ndk.
(3) New starting compound: GDP => dGDP. dGDP + Thioredoxin disulfide + H2O <=> GDP + Thioredoxin (R02019, EC 1.17.4.1). Catalysed by ribonucleoside-diphosphate reductase alpha chain: nrdA; ribonucleoside-diphosphate reductase beta chain: nrdB.
(4) dGDP => dGTP. ATP + dGDP <=> ADP + dGTP (R01857, EC 2.7.4.6). Catalysed by nucleoside-diphosphate kinase: ndk.
(5) New starting compound: CDP => dCDP. dCDP + Thioredoxin disulfide + H2O <=> Thioredoxin + CDP (R02024, EC 1.17.4.1). Catalysed by ribonucleoside-diphosphate reductase alpha chain: nrdA; ribonucleoside-diphosphate reductase beta chain: nrdB.
(6) dCDP <=> dCTP. ATP + dCDP <=> ADP + dCTP (R02326, EC 2.7.4.6). Catalysed by nucleoside-diphosphate kinase: ndk.
(7) New starting compound: UDP => dUDP. dUDP + Thioredoxin disulfide + H2O <=> Thioredoxin + UDP (R02018, EC 1.17.4.1). Catalysed by ribonucleoside-diphosphate reductase alpha chain: nrdA; ribonucleoside-diphosphate reductase beta chain: nrdB.
(8) dUDP <=> dUTP. ATP + dUDP <=> ADP + dUTP (R02331, EC 2.7.4.6). Catalysed by nucleoside-diphosphate kinase: ndk.

Reaction sequence 3:
(1) L-Glutamine => Carbamoyl phosphate. 2 ATP + L-Glutamine + HCO3- + H2O <=> 2 ADP + Orthophosphate + L-Glutamate + Carbamoyl phosphate (R00575, EC 6.3.5.5). Catalysed by carbamoyl-phosphate synthase large subunit: carB (H3302_09515); carbamoyl-phosphate synthase small subunit: carA (H3302_09520).
(2) Carbamoyl phosphate => N-Carbamoyl-L-aspartate. Carbamoyl phosphate + L-Aspartate <=> Orthophosphate + N-Carbamoyl-L-aspartate (R01397, EC 2.1.3.2). Catalysed by aspartate carbamoyltransferase catalytic subunit: H3302_11935.
(3) N-Carbamoyl-L-aspartate <=> (S)-Dihydroorotate. (S)-Dihydroorotate + H2O <=> N-Carbamoyl-L-aspartate (R01993, EC 3.5.2.3). Catalysed by dihydroorotase: pyrC (H3302_09775).
(4) (S)-Dihydroorotate <=> Orotate. (S)-Dihydroorotate + Quinone <=> Orotate + Hydroquinone (R01868, EC 1.3.5.2). Catalysed by dihydroorotate dehydrogenase: pyrD (H3302_07230).
(5) Orotate + 5-Phospho-alpha-D-ribose 1-diphosphate <=> Orotidine 5'-phosphate. Orotidine 5'-phosphate + Diphosphate <=> Orotate + 5-Phospho-alpha-D-ribose 1-diphosphate (R01870, EC 2.4.2.10). Catalysed by orotate phosphoribosyltransferase: pyrE (H3302_13295).
(6) Orotidine 5'-phosphate => UMP. Orotidine 5'-phosphate <=> UMP + CO2 (R00965, EC 4.1.1.23). Catalysed by orotidine-5'-phosphate decarboxylase: pyrF (H3302_07445).

Reaction sequence 4 (genes listed for only part of it):
(1) UDP => dUDP. Reaction R02018 (nrdA, nrdB), as in step 7 of reaction sequence 2.
(2) dUDP <=> dUTP. Reaction R02331 (ndk), as in step 8 of reaction sequence 2.
(3) dUTP => dUMP. Reaction R02100. No gene is listed for this step.
(4) dUMP => dTMP. dUMP + 5,10-Methylenetetrahydrofolate <=> Dihydrofolate + dTMP (R02101, EC 2.1.1.45). Catalysed by thymidylate synthase: H3302_04165.
(5) dTMP => dTDP. ATP + dTMP <=> ADP + dTDP (R02094, EC 2.7.4.9). Catalysed by dTMP kinase: H3302_08845.
(6) dTDP <=> dTTP. ATP + dTDP <=> ADP + dTTP (R02093, EC 2.7.4.6). Catalysed by nucleoside-diphosphate kinase: ndk.

Further reactions:
* Uracil => UMP. UMP + Diphosphate <=> Uracil + 5-Phospho-alpha-D-ribose 1-diphosphate (R00966, EC 2.4.2.9). Catalysed by uracil phosphoribosyltransferase: upp (H3302_18660).
* UMP => Uridine. UMP + H2O <=> Uridine + Orthophosphate (R00963, EC 3.1.3.5, 3.1.3.-). Catalysed by 5'/3'-nucleotidase: surE (H3302_03210); pyrimidine 5'-nucleotidase: yjjG (H3302_02385); 5'-nucleotidase / UDP-sugar diphosphatase: H3302_10875, H3302_16460.
* Uridine => UMP. ATP + Uridine <=> ADP + UMP (R00964, EC 2.7.1.48). Catalysed by uridine kinase: udk (H3302_17100).
* UMP => Uracil. UMP + H2O <=> Uracil + D-Ribose 5-phosphate (R12955, EC 3.2.2.10). Catalysed by pyrimidine/purine-5'-nucleotide nucleosidase: H3302_19160.
* Uridine => UMP. UTP + Uridine <=> UDP + UMP (R00967). Catalysed by uridine kinase: udk.
* Uridine => UMP. GTP + Uridine <=> GDP + UMP (R00968, EC 2.7.1.48). Catalysed by uridine kinase: udk.
* Uridine => UMP. ITP + Uridine <=> IDP + UMP (R00970). Catalysed by uridine kinase: udk.
* Uridine <=> Uracil. Uridine + Orthophosphate <=> Uracil + alpha-D-Ribose 1-phosphate (R01876, EC 2.4.2.2, 2.4.2.3). Catalysed by uridine phosphorylase: udp (H3302_16295); purine/pyrimidine-nucleoside phosphorylase: H3302_03150.
* Uridine => UMP. dGTP + Uridine <=> dGDP + UMP (R01880). Catalysed by uridine kinase: udk.
* Uridine => UMP. dTTP + Uridine <=> dTDP + UMP (R02097). Catalysed by uridine kinase: udk.
* Uridine => UMP. dCTP + Uridine <=> dCDP + UMP (R02327). Catalysed by uridine kinase: udk.
* Uridine => UMP. dUTP + Uridine <=> dUDP + UMP (R02332). Catalysed by uridine kinase: udk.
* dUMP => dUDP. ATP + dUMP <=> ADP + dUDP (R02098, EC 2.7.4.9). Catalysed by dTMP kinase: H3302_08845.
* dUMP => Deoxyuridine. dUMP + H2O <=> Deoxyuridine + Orthophosphate (R02102, EC 3.1.3.5, 3.1.3.-). Catalysed by 5'/3'-nucleotidase: surE; pyrimidine 5'-nucleotidase: yjjG; 5'-nucleotidase / UDP-sugar diphosphatase: H3302_10875, H3302_16460.
* Deoxyuridine => dUMP. ATP + Deoxyuridine <=> ADP + dUMP (R02099, EC 2.7.1.21). Catalysed by thymidine kinase: H3302_19760.
* Deoxyuridine <=> Uracil. Deoxyuridine + Orthophosphate <=> Uracil + 2-Deoxy-D-ribose 1-phosphate (R02484, EC 2.4.2.3). Catalysed by uridine phosphorylase: udp.
* dTMP => Thymidine. dTMP + H2O <=> Thymidine + Orthophosphate (R01569, EC 3.1.3.5, 3.1.3.-). Catalysed by 5'/3'-nucleotidase: surE; pyrimidine 5'-nucleotidase: yjjG; 5'-nucleotidase / UDP-sugar diphosphatase: H3302_10875, H3302_16460.
* Thymidine => dTMP. ATP + Thymidine <=> ADP + dTMP (R01567, EC 2.7.1.21). Catalysed by thymidine kinase: H3302_19760.
* dTMP => Thymine. dTMP + H2O <=> Thymine + 2-Deoxy-D-ribose 1-phosphate (R12956, EC 3.2.2.10). Catalysed by pyrimidine/purine-5'-nucleotide nucleosidase: H3302_19160.
* Thymidine <=> Thymine + 2-Deoxy-D-ribose 1-phosphate. Thymidine + Orthophosphate <=> Thymine + 2-Deoxy-D-ribose 1-phosphate (R01570, EC 2.4.2.2). Catalysed by purine/pyrimidine-nucleoside phosphorylase: H3302_03150.
* dTTP => dTMP. dTTP + H2O <=> dTMP + Diphosphate (R11323, EC 3.6.1.9, 3.6.1.-). Catalysed by nucleoside triphosphate diphosphatase: mazG (H3302_11515); nucleoside triphosphate pyrophosphatase: maf (H3302_13930).
* UTP => UMP. UTP + H2O <=> UMP + Diphosphate (R00662, EC 3.6.1.9, 3.6.1.-). Catalysed by nucleoside triphosphate diphosphatase: mazG; nucleoside triphosphate pyrophosphatase: maf; UTP pyrophosphatase: H3302_06190.
* UTP => dUTP. UTP + Formate <=> dUTP + CO2 + H2O (R11635, EC 1.1.98.6). Catalysed by ribonucleoside-triphosphate reductase (formate): nrdD (H3302_13355).
* CTP => CMP. CTP + H2O <=> CMP + Diphosphate (R00515, EC 3.6.1.9, 3.6.1.-). Catalysed by nucleoside triphosphate diphosphatase: mazG; nucleoside triphosphate pyrophosphatase: maf.
* CMP => Cytosine. CMP + H2O <=> Cytosine + D-Ribose 5-phosphate (R00510, EC 3.2.2.10). Catalysed by pyrimidine/purine-5'-nucleotide nucleosidase: H3302_19160.
* Cytosine <=> Cytidine. Cytidine + Orthophosphate <=> Cytosine + alpha-D-Ribose 1-phosphate (R02296, EC 2.4.2.2). Catalysed by purine/pyrimidine-nucleoside phosphorylase: H3302_03150.
* Cytidine => CMP. ATP + Cytidine <=> ADP + CMP (R00513, EC 2.7.1.48). Catalysed by uridine kinase: udk.
* CMP => Cytidine. CMP + H2O <=> Cytidine + Orthophosphate (R00511, EC 3.1.3.5, 3.1.3.-). Catalysed by 5'/3'-nucleotidase: surE; pyrimidine 5'-nucleotidase: yjjG; 5'-nucleotidase / UDP-sugar diphosphatase: H3302_10875, H3302_16460.
* Cytidine => CMP. UTP + Cytidine <=> UDP + CMP (R00516). Catalysed by uridine kinase: udk.
* CMP <=> CDP. ATP + CMP <=> ADP + CDP (R00512, EC 2.7.4.25). Catalysed by CMP/dCMP kinase: cmk (H3302_07420).
* dCMP => Deoxycytidine. dCMP + H2O <=> Deoxycytidine + Orthophosphate (R01664, EC 3.1.3.5, 3.1.3.-). Catalysed by 5'/3'-nucleotidase: surE; pyrimidine 5'-nucleotidase: yjjG; 5'-nucleotidase / UDP-sugar diphosphatase: H3302_10875, H3302_16460.
* dCMP <=> dCDP. ATP + dCMP <=> ADP + dCDP (R01665, EC 2.7.4.25). Catalysed by CMP/dCMP kinase: cmk.
* 2'-Deoxy-5-hydroxymethylcytidine-5'-diphosphate => 2'-Deoxy-5-hydroxymethylcytidine-5'-triphosphate. 2'-Deoxy-5-hydroxymethylcytidine-5'-diphosphate + ATP <=> 2'-Deoxy-5-hydroxymethylcytidine-5'-triphosphate + ADP (R00139, EC 2.7.4.6). Catalysed by nucleoside-diphosphate kinase: ndk.
* Deoxycytidine => Deoxyuridine. Deoxycytidine + H2O <=> Deoxyuridine + Ammonia (R02485, EC 3.5.4.5). Catalysed by cytidine deaminase: cdd (H3302_16290).
* dCTP => dUTP. dCTP + H2O <=> dUTP + Ammonia (R02325, EC 3.5.4.13). Catalysed by dCTP deaminase: dcd (H3302_06720).
* Cytidine => CMP. GTP + Cytidine <=> GDP + CMP (R00517, EC 2.7.1.48). Catalysed by uridine kinase: udk.
* Cytidine => CMP. dATP + Cytidine <=> dADP + CMP (R01548). Catalysed by uridine kinase: udk.
* Cytidine => Uridine. Cytidine + H2O <=> Uridine + Ammonia (R01878, EC 3.5.4.5). Catalysed by cytidine deaminase: cdd.
* Cytidine => CMP. dGTP + Cytidine <=> dGDP + CMP (R02091). Catalysed by uridine kinase: udk.
* Cytidine => CMP. dCTP + Cytidine <=> dCDP + CMP (R02371). Catalysed by uridine kinase: udk.
* Cytidine => CMP. dUTP + Cytidine <=> dUDP + CMP (R02372). Catalysed by uridine kinase: udk.
* CTP => dCTP. CTP + Formate <=> dCTP + CO2 + H2O (R11636, EC 1.1.98.6). Catalysed by ribonucleoside-triphosphate reductase (formate): nrdD.
* 3'-UMP => Uridine. 3'-UMP + H2O <=> Uridine + Orthophosphate (R01877, EC 3.1.3.6). Catalysed by 5'/3'-nucleotidase: surE.
* 3'-CMP => Cytidine. 3'-CMP + H2O <=> Cytidine + Orthophosphate (R02370, EC 3.1.3.6). Catalysed by 5'/3'-nucleotidase: surE.

Compounds on the reference map, across all species:
UDP; DNA; RNA; CMP; CTP; L-Glutamine; UTP; Urea; beta-Alanine; UMP; Uracil; CDP; 5-Phospho-alpha-D-ribose 1-diphosphate; Carbamoyl phosphate; Thymine; Thymidine; 3-Oxopropanoate; dCMP; Orotate; Uridine; (S)-Dihydroorotate; dTDP; dTMP; dUMP; Cytosine; Malonate; 5,6-Dihydrouracil; N-Carbamoyl-L-aspartate; dCTP; dTTP; dUTP; Cytidine; Deoxyuridine; 2-Deoxy-D-ribose 1-phosphate; dCDP; Barbiturate; Deoxycytidine; 3',5'-Cyclic CMP; 3-Hydroxypropanoate; Orotidine 5'-phosphate; Pseudouridine 5'-phosphate; (R)-3-Amino-2-methylpropanoate; dUDP; 3'-UMP; Carbamate; Pseudouridine; Methylmalonate; 2',3'-Cyclic CMP; 2',3'-Cyclic UMP; 5-Methylcytosine; 3-Ureidopropionate; 5-Hydroxymethyldeoxycytidylate; 5-Methylbarbiturate; 3'-CMP; P1,P4-Bis(5'-uridyl) tetraphosphate; 2'-Deoxy-5-hydroxymethylcytidine-5'-diphosphate; 2'-Deoxy-5-hydroxymethylcytidine-5'-triphosphate; 3-Oxo-3-ureidopropanoate; (Z)-3-Ureidoacrylate peracid; (Z)-3-Peroxyaminoacrylate; Aminoacrylate; Ureidoacrylate; 3-Oxo-3-ureidoisobutyrate; (R)-5,6-Dihydrothymine; (R)-3-Ureidoisobutyrate; 3',5'-Cyclic UMP

The pathway described above: Pyrimidine metabolism - Pseudoalteromonas sp. MT33b
KEGG pathway psmb00240
Class: Metabolism > Nucleotide metabolism

Modules complete in this genome:
* Pyrimidine ribonucleotide biosynthesis, UMP => UDP/UTP,CDP/CTP (M00052)
* Deoxyribonucleotide biosynthesis, ADP/GDP/CDP/UDP => dATP/dGTP/dCTP/dUTP (M00053)

Related pathways:
* Pentose phosphate pathway; Arginine biosynthesis; Alanine, aspartate and glutamate metabolism; Valine, leucine and isoleucine degradation; beta-Alanine metabolism
